106648.100 (emmamglass/ProbioticsAndWomensHealth): Glycolysis / Gluconeogenesis
Organism: Acinetobacter bereziniae
24 reactions and 51 genes.
The model file names no subsystems; reactions are grouped by the subsystem or pathway that their identifiers have in BiGG, VMH, KEGG or MetaCyc, so a group may be only a fragment of its pathway.
Identifiers like hya:HY04AAS1_1631 are KEGG genes, often of other species, which seem to stand in for this genome's matching genes.

1. ALCOHOL-DEHYDROG-RXN, EC 1.1.1.1, 1.1.1.71
   Ethanol + NAD <=> Acetaldehyde + NADH + H+  (cytosol)
   Genes: hya:HY04AAS1_1631 or reh:H16_B1699 or aber:BSR55_12375 or pca:Pcar_2506 or aber:BSR55_05000 or bul:BW21_1944 or asol:BEN76_05755 or aber:BSR55_10545 or aber:BSR55_12440 or rpe:RPE_2019

2. Aldehyde Dehydrogenase, Putative (Aldh), EC 1.2.1.3, 1.2.1.5
   H2O + NAD + Acetaldehyde <=> NADH + Acetate + 2 H+  (cytosol)
   Genes: cste:H3L98_00110 or aber:BSR55_03765 or sld:T261_0279 or bxe:Bxe_A0172

3. Acetyl-Coa Synthetase, EC 6.2.1.1
   ATP + CoA + Acetate => PPi + AMP + Acetyl-CoA + H+  (cytosol)
   Genes: aber:BSR55_00655 or aber:BSR55_12745 or aber:BSR55_10900 or thc:TCCBUS3UF1_8380

4. DIHYDLIPACETRANS-RXN, EC 2.3.1.12
   Dihydrolipoamide + Acetyl-CoA <=> CoA + S-Acetyldihydrolipoamide  (cytosol)
   Genes: pau:PA14_10240 or aber:BSR55_20320 or aber:BSR55_16340 or nou:Natoc_0874

5. 2-(alpha-Hydroxyethyl)thiamine diphosphate:lipoamide, EC 1.2.4.1
   Lipoamide + 2-Hydroxyethyl-ThPP <=> TPP + S-Acetyldihydrolipoamide  (cytosol)
   Genes: aber:BSR55_20325 or ppd:Ppro_1027

6. pyruvate dehydrogenase E1 component alpha subunit, EC 1.2.4.1, 2.2.1.6, 4.1.1.1
   Pyruvate + TPP + H+ => 2-Hydroxyethyl-ThPP + CO2  (cytosol)
   Genes: aber:BSR55_20325 or aber:BSR55_02825 or ppd:Ppro_1027 or ads:FPL17_02595 or aber:BSR55_02830

7. pyruvate synthase, EC 1.2.7.-, 1.2.7.1
   CoA + Pyruvate + 2 Oxidizedferredoxin <=> CO2 + Acetyl-CoA + H+ + 2 Reducedferredoxin  (cytosol)
   Genes: mok:Metok_0942

8. Aldehyde Dehydrogenase, Putative / Antiquitin, Putative, EC 1.2.1.3, 1.2.1.4, 1.2.1.5
   H2O + NADP + Acetaldehyde <=> NADPH + Acetate + 2 H+  (cytosol)
   Genes: aber:BSR55_12460

9. 1,6-Diphosphofructose aldolase, EC 4.1.2.13
   1,6-di-O-phosphonato-beta-D-fructofuranose <=> Glycerone-phosphate + Glyceraldehyde3-phosphate  (cytosol)
   Genes: aber:BSR55_09765

10. Triosephosphate Isomerase, EC 5.3.1.1
   Glyceraldehyde3-phosphate <=> Glycerone-phosphate  (cytosol)
   Genes: aber:BSR55_19510 or iag:Igag_0117

11. D-glyceraldehyde 3-phosphate:NADP+ oxidoreductase, EC 1.2.1.9
   H2O + NADP + Glyceraldehyde3-phosphate <=> NADPH + 2 H+ + 3-Phosphoglycerate  (cytosol)
   Genes: ttr:Tter_1239

12. 2-Phospho-D-glycerate 2,3-phosphomutase, EC 5.4.2.1, 5.4.2.11, 5.4.2.12
   3-Phosphoglycerate <=> 2-Phospho-D-glycerate  (cytosol)
   Genes: aber:BSR55_19665

13. 14-3-2-protein, EC 4.2.1.11
   2-Phospho-D-glycerate <=> H2O + Phosphoenolpyruvate  (cytosol)
   Genes: aber:BSR55_11490

14. Gtp:Oxaloacetate Carboxy-Lyase (Adding Gtp;Phosphoenolpyruvate-Forming), EC 4.1.1.32
   Oxaloacetate + GTP <=> CO2 + GDP + Phosphoenolpyruvate  (cytosol)
   Genes: aber:BSR55_05270

15. 3-PGK, EC 2.7.2.3
   ATP + 3-Phosphoglycerate <=> ADP + 1,3-Bisphospho-D-glycerate  (cytosol)
   Genes: aber:BSR55_09755 or dsd:GD606_04755

16. 3-phosphoglyceraldehyde dehydrogenase, EC 1.2.1.12, 1.2.1.59
   NAD + Phosphate + Glyceraldehyde3-phosphate <=> NADH + H+ + 1,3-Bisphospho-D-glycerate  (cytosol)
   Genes: aber:BSR55_08595 or aber:BSR55_08270

17. D-fructose 1,6-diphosphatase, EC 3.1.3.11
   H2O + 1,6-di-O-phosphonato-beta-D-fructofuranose <=> Phosphate + 6-O-phosphonato-beta-D-fructofuranose  (cytosol)
   Genes: aber:BSR55_13875

18. RXN-6182, EC 5.3.1.9
   6-O-phosphonato-alpha-D-glucopyranose <=> 6-O-phosphonato-beta-D-fructofuranose  (cytosol)
   Genes: aber:BSR55_00440

19. Itp:Oxaloacetate Carboxy-Lyase (Adding Itp; Phosphoenolpyruvate-Forming), EC 4.1.1.32
   ITP + Oxaloacetate => IDP + CO2 + Phosphoenolpyruvate  (cytosol)
   Genes: aber:BSR55_05270

20. Alpha-D-Glucose-1-Phosphate Phosphohydrolase, EC 3.1.3.10
   Glucose-1-phosphate + H2O => Phosphate + ALPHA-D-GLUCOSE  (cytosol)
   Genes: aber:BSR55_21120

21. Enzyme N6-(Dihydrolipoyl)Lysine:Nad+ Oxidoreductase; Dihydrolipoyl Dehydrogenase, EC 1.8.1.4
   Dihydrolipoamide-E + NAD <=> NADH + H+ + Enzyme N6-(lipoyl)lysine  (cytosol)
   Genes: aber:BSR55_16335 or aber:BSR55_15470 or aber:BSR55_17875

22. Phosphoglucomutase, EC 5.4.2.2, 5.4.2.5
   Glucose-1-phosphate <=> D-glucose-6-phosphate  (cytosol)
   Genes: salx:SALLE_v1c03860 or aber:BSR55_04440

23. Glucose-6-Phosphate Isomerase, EC 5.1.3.15, 5.3.1.9
   D-glucose-6-phosphate <=> beta-D-Glucose 6-phosphate  (cytosol)
   Genes: splb:SFPGR_17730 or stek:AXG53_18125 or aber:BSR55_00440 or xsa:SB85_13350

24. Glucose-6-Phosphate Isomerase, EC 5.3.1.9
   beta-D-Glucose 6-phosphate <=> D-fructose-6-phosphate  (cytosol)
   Genes: aber:BSR55_00440

Genes: aber:BSR55_00655, aber:BSR55_12745, aber:BSR55_10900, thc:TCCBUS3UF1_8380, hya:HY04AAS1_1631, reh:H16_B1699, aber:BSR55_12375, pca:Pcar_2506, aber:BSR55_05000, bul:BW21_1944, asol:BEN76_05755, aber:BSR55_10545, aber:BSR55_12440, rpe:RPE_2019, aber:BSR55_20325, aber:BSR55_02825, ppd:Ppro_1027, ads:FPL17_02595, aber:BSR55_02830, splb:SFPGR_17730, stek:AXG53_18125, aber:BSR55_00440, xsa:SB85_13350, aber:BSR55_09765, cste:H3L98_00110, aber:BSR55_03765, sld:T261_0279, bxe:Bxe_A0172, aber:BSR55_13875, aber:BSR55_19665, aber:BSR55_05270, aber:BSR55_21120, aber:BSR55_11490, pau:PA14_10240, aber:BSR55_20320, aber:BSR55_16340, nou:Natoc_0874, ttr:Tter_1239, aber:BSR55_16335, aber:BSR55_15470, aber:BSR55_17875, aber:BSR55_12460, salx:SALLE_v1c03860, aber:BSR55_04440, aber:BSR55_09755, dsd:GD606_04755, mok:Metok_0942, aber:BSR55_19510, iag:Igag_0117, aber:BSR55_08595, aber:BSR55_08270